Organism: Pseudomonas putida. Proteins placed by automatic annotation (unreviewed entries).

Sub-pathway: glycolate from 2-phosphoglycolate
Step 1 of 1: phosphoglycolate phosphatase (EC 3.1.3.18). Genes: KF715C_ch4410 (A0A1L7N6C7)
  2-phosphoglycolate + H2O = glycolate + phosphate [RHEA:14369]

Pathway: glycolate biosynthesis (organic acid metabolism) in Pseudomonas putida.
